MapMan bin: Cell wall organisation > hemicellulose > xyloglucan > biosynthesis > galactosyltransferase (XLT2)
Species: Lotus japonicus
Database: MapMan bin assignment (PLAZA 5.0)
Identifier: 21.2.1.1.6
Parent bin: Cell wall organisation > hemicellulose > xyloglucan > biosynthesis

Genes assigned to this bin (1):
- Lj5g0024669
